MapMan bin: Lipid metabolism > lipid trafficking > endoplasmic reticulum-plastid lipid transfer > TGD lipid importer complex > substrate binding component TGD2
Species: Solanum lycopersicum
Database: MapMan bin assignment (PLAZA 5.0)
Identifier: 5.8.2.2.2
Parent bin: Lipid metabolism > lipid trafficking > endoplasmic reticulum-plastid lipid transfer > TGD lipid importer complex

Genes assigned to this bin (1):
- LOC101248936 (protein TRIGALACTOSYLDIACYLGLYCEROL 2, chloroplastic)
